A KEGG organism pathway
Organism: Candidatus Sneabacter namystus (Prokaryotes > Bacteria > Alphaproteobacteria > Sneabacter)
Derived from the reference map by orthology, which does not show that the pathway is active here.
Only part of this genome's gene assignments is listed here.

Reactions
L-Aspartate => 4-Phospho-L-aspartate. ATP + L-Aspartate <=> ADP + 4-Phospho-L-aspartate (R00480, EC 2.7.2.4). Catalysed by aspartate kinase: FZC37_01395.

The pathway described above: Cysteine and methionine metabolism - Candidatus Sneabacter namystus
KEGG pathway snay00270
Class: Metabolism > Amino acid metabolism
